Organism: Murinocardiopsis flavida. Proteins placed by automatic annotation (unreviewed entries).

Sub-pathway: 2,5-dioxopentanoate from D-glucarate
Step 2 of 2: 5-dehydro-4-deoxyglucarate dehydratase (EC 4.2.1.41). Genes: CLV63_107191 (A0A2P8DKR9), CLV63_10134 (A0A2P8DTL7)
  5-dehydro-4-deoxy-D-glucarate + H(+) = 2,5-dioxopentanoate + CO2 + H2O [RHEA:24608]

Pathway: D-glucarate degradation (carbohydrate acid metabolism) in Murinocardiopsis flavida.
